# Protein homeostasis > ubiquitin-proteasome system > N-degron pathways > Ac/N-degron pathway > Doa10 E3 ubiquitin ligase complex > E3 ubiquitin ligase component Doa10

Organism: Lotus japonicus
Source: MapMan bin assignment (MapMan store resource 543)

Genes assigned to this bin (1):
- lotjagi4g1v0076800

Identifier: 19.2.1.1.1.1
Parent bin: Protein homeostasis > ubiquitin-proteasome system > N-degron pathways > Ac/N-degron pathway > Doa10 E3 ubiquitin ligase complex
